D-alanine biosynthesis in Segatella buccae ATCC 33574

Class: Amino-acid biosynthesis. Proteins placed by automatic annotation (unreviewed entries).

Sub-pathway: D-alanine from L-alanine
Step 1 of 1: alanine racemase (EC 5.1.1.1). Genes: alr (HMPREF6485_0043, E6K358)
  L-alanine = D-alanine [RHEA:20249]
